glutathione-peroxide redox reactions

Organism: Marchantia polymorpha
Source: MpolymorphaCyc enzyme list, placed on PMN pathways by enzyme name (computationally predicted pathway/genome database)

Reaction steps:
1. 2 glutathione + hydrogen peroxide => glutathione disulfide + 2 H2O (EC 1.11.1.9; GLUTATHIONE-PEROXIDASE-RXN)
   enzyme: glutathione peroxidase, encoded by Mapoly0080s0085, Mapoly0075s0031, Mapoly0023s0153
   follows step 3
2. 2 glutathione + a hydroperoxy-fatty-acyl-[lipid] => glutathione disulfide + a hydroxy-fatty-acyl-[lipid] + H2O (EC 1.11.1.12; 1.11.1.12-RXN)
   enzyme: glutathione peroxidase, encoded by Mapoly0080s0085, Mapoly0075s0031, Mapoly0023s0153
   follows step 3
3. glutathione disulfide + NADPH + H+ => 2 glutathione + NADP+ (EC 1.8.1.7; GLUTATHIONE-REDUCT-NADPH-RXN)
   enzyme: glutathione reductase, encoded by Mapoly0001s0404, Mapoly0002s0333
   follows step 1

Genes (5): Mapoly0080s0085, Mapoly0075s0031, Mapoly0023s0153, Mapoly0001s0404, Mapoly0002s0333

Identifier: PWY-4081
Pathway class: Reductant Biosynthesis
Evidence in the reference record: computational

Summary (from the reference record of this pathway):
General background: Within their life cycle plants are constantly confronted with the production of reactive oxygen species (ROS) generated in several metabolic processes such as photosynthesis and respiration. Plants have developed a sophisticated defense system including non-enzymatic and highly efficient enzymatic mechanisms to be protected from oxidative damage [PMID 11867229]. Thiols such as the main thiol and reductant in plants glutathione are involved in the detoxification of ROS and related stress factors maintaining the redox balance of the cell (see γ-glutamyl cycle). About the pathway: This pathway shows the reduction of various molecules such as peroxides, or protein-disulfides that are formed from two molecules of glutathione (GSH) and are condensed into the oxidized form of glutathione disulfide (GSSG). The Arabidopsis genome contains a small group of 8 genes encoding for glutathione peroxidases (GLX1-8) which have been shown to be expressed in various cell compartments [PMID 14617062] [PMID 17096689]. Amongst those GLX6 has been demonstrated to catalyze the reduction of hydroperoxides of phospholipids, hence acting as a phospholipid hydroperoxide glutathione peroxidase (PHGPX) (EC 1.11.1.12) in both mitochondria and cytosol [PMID 9511228] [PMID 14617062]. The exact molecular function of most of the remaining glutathione peroxidases remain to be experimentally verified, but it has been suggested that those isoenzymes may function to detoxify hydrogen peroxide using thioredoxin instead of glutathione [PMID 17096689]. The back reaction from GSSG to GSH is catalyzed by glutathione reductase. The gene encoding this enzyme has been identified and characterized in Arabidopsis thaliana. Genomic southern analysis indicates that GR exists as a single copy gene in Arabidopsis thaliana.
